A KEGG organism pathway
Organism: Halomonas campaniensis (Prokaryotes > Bacteria > other Gammaproteobacteria > Halomonas)
Derived from the reference map by orthology, which does not show that the pathway is active here.

Reactions
- Propenoyl-CoA <=> 3-Hydroxypropionyl-CoA. 3-Hydroxypropionyl-CoA <=> Propenoyl-CoA + H2O (R03045, EC 4.2.1.17). Catalysed by enoyl-CoA hydratase: FF32_04550; 3-hydroxyacyl-CoA dehydrogenase / enoyl-CoA hydratase / 3-hydroxybutyryl-CoA epimerase / enoyl-CoA isomerase: fadB (FF32_12510).
- 3-Oxopropanoate => Acetyl-CoA. 3-Oxopropanoate + CoA + NAD+ <=> Acetyl-CoA + CO2 + NADH + H+ (R00705, EC 1.2.1.18, 1.2.1.27). Catalysed by malonate-semialdehyde dehydrogenase (acetylating) / methylmalonate-semialdehyde dehydrogenase: FF32_00835, FF32_01095, FF32_03680, FF32_03935.
- 3-Oxopropanoate => Acetyl-CoA. 3-Oxopropanoate + CoA + NADP+ <=> Acetyl-CoA + CO2 + NADPH + H+ (R00706, EC 1.2.1.18). Catalysed by malonate-semialdehyde dehydrogenase (acetylating) / methylmalonate-semialdehyde dehydrogenase: FF32_00835, FF32_01095, FF32_03680, FF32_03935.
- 3-Oxopropanoate <=> beta-Alanine. L-Alanine + 3-Oxopropanoate <=> Pyruvate + beta-Alanine (R00907, EC 2.6.1.18). Catalysed by beta-alanine--pyruvate transaminase: FF32_03685.
- beta-Alanine <=> 3-Oxopropanoate. beta-Alanine + 2-Oxoglutarate <=> 3-Oxopropanoate + L-Glutamate (R00908, EC 2.6.1.19). Catalysed by 4-aminobutyrate aminotransferase / (S)-3-amino-2-methylpropionate transaminase / 5-aminovalerate transaminase: FF32_03725, FF32_09580.
- beta-Alanine => Pantothenate. ATP + (R)-Pantoate + beta-Alanine <=> AMP + Diphosphate + Pantothenate (R02473, EC 6.3.2.1). Catalysed by pantoate--beta-alanine ligase: FF32_08015.
- L-Aspartate => beta-Alanine. L-Aspartate <=> beta-Alanine + CO2 (R00489, EC 4.1.1.11, 4.1.1.15). Catalysed by aspartate 1-decarboxylase: FF32_08010; glutamate decarboxylase: FF32_02590.
- 3-Ureidopropionate <=> beta-Alanine. 3-Ureidopropionate + H2O <=> beta-Alanine + CO2 + Ammonia (R00905, EC 3.5.1.6). Catalysed by beta-ureidopropionase / N-carbamoyl-L-amino-acid hydrolase: FF32_03705.

This pathway is beta-Alanine metabolism - Halomonas campaniensis.
KEGG pathway hcs00410
Class: Metabolism > Metabolism of other amino acids
